Organism: Buttiauxella 3AFRM03, genome GCF_003675305.1 (Gammaproteobacteria); 1 of 6 orthologous groups of one pathway present.

- ZliS, Type X secretion system component, combines lysozyme-like N-acetylmuramidase GH108 and peptidoglycan hydrolase domains (COG3926): D8682_RS02530 (WP_121813440.1, 436 aa)
Not found in this genome: ChiW (COG6077), ChiX (COG6078), ChiY (COG6079), ChiZ (COG6080), LydA (COG6081)

Pathway or system: Type X secretion system.
